Purine synthesis in Lactobacillus gasseri ERR2221164
Subsystem of AGORA2 Lactobacillus gasseri ERR2221164, a genome-scale metabolic model of Lactobacillus gasseri ERR2221164, version 2.01. It holds 8 reactions and 1 gene.
Reactions are grouped by the subsystem they have in other AGORA2 strains.

reaction | equation | compartment | EC | gene rule | PMID
adenylsuccinate lyase | N6-(1,2-Dicarboxyethyl)-AMP ⇌ AMP + Fumarate | cytoplasm | 4.3.2.2 | ERR2221164.contigs.RAST.CDS.685 | -
adenylosuccinate lyase | (S)-2-[5-Amino-1-(5-phospho-D-ribosyl)imidazole-4-carboxamido]succinate ⇌ 5-Amino-1-(5-Phospho-D-ribosyl)imidazole-4-carboxamide + Fumarate | cytoplasm | 4.3.2.2 | ERR2221164.contigs.RAST.CDS.685 | -
Glutamine Phosphoribosyldiphosphate Amidotransferase | L-glutamine + H2O + 5-Phospho-alpha-D-ribose 1-diphosphate → L-glutamate + Diphosphate + 5-Phospho-beta-D-ribosylamine | cytoplasm | 2.4.2.14 | - | -
phosphoribosylglycinamide synthetase | ATP + Glycine + 5-Phospho-beta-D-ribosylamine → ADP + N1-(5-Phospho-D-ribosyl)glycinamide + H+ + phosphate | cytoplasm | 6.3.4.13 | - | -
phosphoribosylglycinamide formyltransferase, irreversible | 10-Formyltetrahydrofolate + N1-(5-Phospho-D-ribosyl)glycinamide → N2-Formyl-N1-(5-phospho-D-ribosyl)glycinamide + H+ + 5,6,7,8-Tetrahydrofolate | cytoplasm | 2.1.2.2 | - | -
Phosphoribosylformylglycinamidine Synthase | ATP + N2-Formyl-N1-(5-phospho-D-ribosyl)glycinamide + L-glutamine + H2O → ADP + 2-(Formamido)-N1-(5-phospho-D-ribosyl)acetamidine + L-glutamate + H+ + phosphate | cytoplasm | 6.3.5.3 | - | -
phosphoribosylaminoimidazole synthase | ATP + 2-(Formamido)-N1-(5-phospho-D-ribosyl)acetamidine → ADP + 5-amino-1-(5-phospho-D-ribosyl)imidazole + 2 H+ + phosphate | cytoplasm | 6.3.3.1 | - | -
GAR transformylase-T | ATP + Formate + N1-(5-Phospho-D-ribosyl)glycinamide → ADP + N2-Formyl-N1-(5-phospho-D-ribosyl)glycinamide + H+ + phosphate | cytoplasm | 2.1.2.- | - | -